A KEGG organism pathway
Organism: Billgrantia sulfidoxydans (Prokaryotes > Bacteria > other Gammaproteobacteria > Billgrantia)
Projected from a reference pathway through KEGG orthologs, so not all of it need apply to this organism.

Reactions
  3-Oxo-OPC8-CoA => OPC6-CoA. OPC6-CoA + Acetyl-CoA <=> CoA + 3-Oxo-OPC8-CoA (R07891, EC 2.3.1.16). Catalysed by acetyl-CoA acyltransferase: HNO51_07285, fadA (HNO51_14030).
  3-Oxo-OPC6-CoA => OPC4-CoA. OPC4-CoA + Acetyl-CoA <=> CoA + 3-Oxo-OPC6-CoA (R07895, EC 2.3.1.16). Catalysed by acetyl-CoA acyltransferase: HNO51_07285, fadA.
  3-Oxo-OPC4-CoA => (+)-7-Isojasmonic acid CoA. (+)-7-Isojasmonic acid CoA + Acetyl-CoA <=> CoA + 3-Oxo-OPC4-CoA (R07899, EC 2.3.1.16). Catalysed by acetyl-CoA acyltransferase: HNO51_07285, fadA.
  Phosphatidylcholine => (9Z,12Z,15Z)-Octadecatrienoic acid. Phosphatidylcholine + H2O <=> 1-Acyl-sn-glycero-3-phosphocholine + (9Z,12Z,15Z)-Octadecatrienoic acid (R07859, EC 3.1.1.4). Catalysed by phospholipase A1/A2: HNO51_07225.
  Phosphatidylcholine => (9Z,12Z,15Z)-Octadecatrienoic acid. Phosphatidylcholine + H2O <=> 2-Acyl-sn-glycero-3-phosphocholine + (9Z,12Z,15Z)-Octadecatrienoic acid (R07860, EC 3.1.1.32). Catalysed by phospholipase A1/A2: HNO51_07225.

Name of this pathway: alpha-Linolenic acid metabolism - Billgrantia sulfidoxydans
KEGG pathway hsx00592
Class: Metabolism > Lipid metabolism
